Path2Models BMID000000141409: Fatty acid biosynthesis
Organism: Moniliophthora perniciosa (strain FA553 / isolate CP02)
42 reactions and 9 genes.
The model assigns no subsystems; reactions are grouped by the KEGG pathway of their KEGG reaction, so a group may be only a fragment of its pathway. Arrows are two-way because the pipeline did not curate directions.

1. R07763, EC 1.1.1.100
   H(+) + 3-Oxostearoyl-[acp] + NADPH <=> 3-Hydroxyoctadecanoyl-[acp] + NADP(+)  (intracellular)
   Genes: MPER_03218 or MPER_13572

2. (3R)-3-Hydroxypalmitoyl-[acyl-carrier-protein]:NADP+ oxidoreductase, EC 1.1.1.100, 2.3.1.85, 2.3.1.86
   H(+) + 3-oxopalmitoyl-[acyl-carrier protein] + NADPH <=> (3R)-3-Hydroxypalmitoyl-[acyl-carrier protein] + NADP(+)  (intracellular)
   Genes: MPER_03218 or MPER_12305

3. (3R)-3-Hydroxypalmitoyl-[acyl-carrier-protein] hydro-lyase, EC 2.3.1.85, 2.3.1.86, 4.2.1.59, 4.2.1.61
   H2O + trans-Hexadec-2-enoyl-[acp] <=> (3R)-3-Hydroxypalmitoyl-[acyl-carrier protein]  (intracellular)
   Genes: MPER_07767

4. (3R)-3-Hydroxytetradecanoyl-[acyl-carrier-protein]:NADP+ oxidoreductase, EC 1.1.1.100, 2.3.1.85, 2.3.1.86
   H(+) + 3-Oxotetradecanoyl-[acp] + NADPH <=> (3R)-3-Hydroxytetradecanoyl-[acyl-carrier protein] + NADP(+)  (intracellular)
   Genes: MPER_03218 or MPER_12305

5. (3R)-3-Hydroxypalmitoyl-[acyl-carrier-protein] hydro-lyase, EC 2.3.1.85, 2.3.1.86, 4.2.1.59, 4.2.1.61
   H2O + trans-Tetradec-2-enoyl-[acp] <=> (3R)-3-Hydroxytetradecanoyl-[acyl-carrier protein]  (intracellular)
   Genes: MPER_07767

6. (3R)-3-Hydroxydodecanoyl-[acyl-carrier-protein]:NADP+ oxidoreductase, EC 1.1.1.100, 2.3.1.85, 2.3.1.86
   H(+) + 3-Oxododecanoyl-[acp] + NADPH <=> (R)-3-Hydroxydodecanoyl-[acp] + NADP(+)  (intracellular)
   Genes: MPER_03218 or MPER_12305

7. (3R)-3-Hydroxybutanoyl-[acyl-carrier-protein] hydro-lyase, EC 2.3.1.85, 2.3.1.86, 4.2.1.58, 4.2.1.59, 4.2.1.60, 4.2.1.61
   H2O + trans-Dodec-2-enoyl-[acp] <=> (R)-3-Hydroxydodecanoyl-[acp]  (intracellular)
   Genes: MPER_07767

8. (3R)-3-Hydroxydecanoyl-[acyl-carrier-protein]:NADP+ oxidoreductase, EC 1.1.1.100, 2.3.1.85, 2.3.1.86
   H(+) + 3-Oxodecanoyl-[acp] + NADPH <=> (3R)-3-Hydroxydecanoyl-[acyl-carrier protein] + NADP(+)  (intracellular)
   Genes: MPER_03218 or MPER_12305

9. (3R)-3-Hydroxybutanoyl-[acyl-carrier-protein] hydro-lyase, EC 2.3.1.85, 2.3.1.86, 4.2.1.58, 4.2.1.59, 4.2.1.60, 4.2.1.61
   H2O + trans-Dec-2-enoyl-[acp] <=> (3R)-3-Hydroxydecanoyl-[acyl-carrier protein]  (intracellular)
   Genes: MPER_07767

10. (3R)-3-Hydroxyoctanoyl-[acyl-carrier-protein]:NADP+ oxidoreductase, EC 1.1.1.100, 2.3.1.85, 2.3.1.86
   H(+) + 3-Oxooctanoyl-[acp] + NADPH <=> (3R)-3-Hydroxyoctanoyl-[acyl-carrier protein] + NADP(+)  (intracellular)
   Genes: MPER_03218 or MPER_12305

11. (3R)-3-Hydroxybutanoyl-[acyl-carrier-protein] hydro-lyase, EC 2.3.1.85, 2.3.1.86, 4.2.1.58, 4.2.1.59, 4.2.1.61
   H2O + trans-Oct-2-enoyl-[acp] <=> (3R)-3-Hydroxyoctanoyl-[acyl-carrier protein]  (intracellular)
   Genes: MPER_07767

12. (3R)-3-Hydroxyhexanoyl-[acyl-carrier-protein]:NADP+ oxidoreductase, EC 1.1.1.100, 2.3.1.85, 2.3.1.86
   H(+) + 3-Oxohexanoyl-[acp] + NADPH <=> (R)-3-Hydroxyhexanoyl-[acp] + NADP(+)  (intracellular)
   Genes: MPER_03218 or MPER_12305

13. (3R)-3-Hydroxybutanoyl-[acyl-carrier-protein] hydro-lyase, EC 2.3.1.85, 2.3.1.86, 4.2.1.58, 4.2.1.59
   H2O + trans-Hex-2-enoyl-[acp] <=> (R)-3-Hydroxyhexanoyl-[acp]  (intracellular)
   Genes: MPER_07767

14. (3R)-3-Hydroxybutanoyl-[acyl-carrier protein]:NADP+ oxidoreductase, EC 1.1.1.100, 2.3.1.85, 2.3.1.86
   H(+) + acetoacetyl-[acyl-carrier protein] + NADPH <=> NADP(+) + (3R)-3-Hydroxybutanoyl-[acyl-carrier protein]  (intracellular)
   Genes: MPER_03218 or MPER_12305

15. (3R)-3-Hydroxybutanoyl-[acyl-carrier-protein] hydro-lyase, EC 4.2.1.58, 4.2.1.59
   H2O + But-2-enoyl-[acyl-carrier protein] <=> (3R)-3-Hydroxybutanoyl-[acyl-carrier protein]  (intracellular)
   Genes: MPER_07767

16. Hexadecanoyl-[acyl-carrier protein:malonyl-CoA C-acyltransferase(decarboxylating, oxoacyl- and enoyl-reducing and thioester-hydrolysing), EC 1.3.1.10, 2.3.1.85
   H(+) + trans-Hexadec-2-enoyl-[acp] + NADPH <=> NADP(+) + palmitoyl-[acyl-carrier protein]  (intracellular)
   Genes: MPER_07767

17. Hexadecanoyl-[acyl-carrier protein]:malonyl-CoA C-acyltransferase(decarboxylating, oxoacyl- and enoyl-reducing), EC 1.3.1.9, 2.3.1.86
   H(+) + NADH(2-) + trans-Hexadec-2-enoyl-[acp] <=> NAD(+) + palmitoyl-[acyl-carrier protein]  (intracellular)
   Genes: MPER_07767

18. Oleoyl-[acyl-carrier protein] hydrolase, EC 2.3.1.85, 3.1.2.14
   H2O + palmitoyl-[acyl-carrier protein] <=> H(+) + palmitate + holo-[acyl-carrier protein]  (intracellular)
   Genes: MPER_07767

19. Tetradecanoyl-[acyl-carrier protein]:malonyl-[acyl-carrier-protein] C-acyltransferase (decarboxylating), EC 2.3.1.179, 2.3.1.180, 2.3.1.41, 2.3.1.85, 2.3.1.86
   CO(2) + 3-oxopalmitoyl-[acyl-carrier protein] + holo-[acyl-carrier protein] <=> carboxyacetyl-[acyl-carrier protein] + myristoyl-[acyl-carrier protein]  (intracellular)
   Genes: MPER_12305

20. dodecanoyl-[acyl-carrier-protein]:malonyl-[acyl-carrier-protein] C-acyltransferase (decarboxylating), EC 2.3.1.179, 2.3.1.180, 2.3.1.41, 2.3.1.85, 2.3.1.86
   CO(2) + 3-Oxotetradecanoyl-[acp] + holo-[acyl-carrier protein] <=> carboxyacetyl-[acyl-carrier protein] + a dodecanoyl-[acp]  (intracellular)
   Genes: MPER_12305

21. Dodecanoyl-[acyl-carrier protein]:malonyl-CoA C-acyltransferase(decarboxylating, oxoacyl- and enoyl-reducing), EC 1.3.1.9, 2.3.1.86
   H(+) + NADH(2-) + trans-Dodec-2-enoyl-[acp] <=> a dodecanoyl-[acp] + NAD(+)  (intracellular)
   Genes: MPER_07767

22. Dodecanoyl-[acyl-carrier protein]: malonyl-CoA C-acyltransferase(decarboxylating, oxoacyl- and enoyl-reducing and thioester-hydrolysing), EC 1.3.1.10, 2.3.1.85
   H(+) + trans-Dodec-2-enoyl-[acp] + NADPH <=> NADP(+) + a dodecanoyl-[acp]  (intracellular)
   Genes: MPER_07767

23. Tetradecanoyl-[acyl-carrier protein]:malonyl-CoA C-acyltransferase(decarboxylating, oxoacyl- and enoyl-reducing and thioester-hydrolysing), EC 1.3.1.10, 2.3.1.85
   H(+) + trans-Tetradec-2-enoyl-[acp] + NADPH <=> NADP(+) + myristoyl-[acyl-carrier protein]  (intracellular)
   Genes: MPER_07767

24. Tetradecanoyl-[acyl-carrier protein]:malonyl-CoA C-acyltransferase(decarboxylating, oxoacyl- and enoyl-reducing), EC 1.3.1.9, 2.3.1.86
   H(+) + NADH(2-) + trans-Tetradec-2-enoyl-[acp] <=> myristoyl-[acyl-carrier protein] + NAD(+)  (intracellular)
   Genes: MPER_07767

25. Decanoyl-[acyl-carrier protein]:malonyl-CoA C-acyltransferase(decarboxylating, oxoacyl- and enoyl-reducing), EC 1.3.1.9, 2.3.1.86
   H(+) + NADH(2-) + trans-Dec-2-enoyl-[acp] <=> decanoyl-[acyl-carrier protein] + NAD(+)  (intracellular)
   Genes: MPER_07767

26. Decanoyl-[acyl-carrier protein]:malonyl-[acyl-carrier-protein] C-acyltransferase (decarboxylating), EC 2.3.1.179, 2.3.1.180, 2.3.1.41, 2.3.1.85, 2.3.1.86
   CO(2) + 3-Oxododecanoyl-[acp] + holo-[acyl-carrier protein] <=> decanoyl-[acyl-carrier protein] + carboxyacetyl-[acyl-carrier protein]  (intracellular)
   Genes: MPER_12305

27. Decanoyl-[acyl-carrier protein]:malonyl-CoA C-acyltransferase(decarboxylating, oxoacyl- and enoyl-reducing and thioester-hydrolysing), EC 1.3.1.10, 2.3.1.85
   H(+) + trans-Dec-2-enoyl-[acp] + NADPH <=> decanoyl-[acyl-carrier protein] + NADP(+)  (intracellular)
   Genes: MPER_07767

28. Octanoyl-[acyl-carrier protein]:malonyl-CoA C-acyltransferase(decarboxylating, oxoacyl- and enoyl-reducing and thioester-hydrolysing), EC 1.3.1.10, 2.3.1.85
   H(+) + trans-Oct-2-enoyl-[acp] + NADPH <=> NADP(+) + octanoyl-[acyl-carrier protein]  (intracellular)
   Genes: MPER_07767

29. Hexanoyl-[acyl-carrier protein]:oxoacyl- and enoyl-reducing and thioester-hydrolysing), EC 1.3.1.10, 2.3.1.85
   H(+) + trans-Hex-2-enoyl-[acp] + NADPH <=> Hexanoyl-[acp] + NADP(+)  (intracellular)
   Genes: MPER_07767

30. hexanoyl-[acyl-carrier protein]:malonyl-[acyl-carrier-protein] C-acyltransferase (decarboxylating), EC 2.3.1.179, 2.3.1.180, 2.3.1.41, 2.3.1.85, 2.3.1.86
   CO(2) + 3-Oxooctanoyl-[acp] + holo-[acyl-carrier protein] <=> carboxyacetyl-[acyl-carrier protein] + Hexanoyl-[acp]  (intracellular)
   Genes: MPER_12305

31. Hexanoyl-[acyl-carrier protein]:malonyl-CoA C-acyltransferase(decarboxylating, oxoacyl- and enoyl-reducing), EC 1.3.1.9, 2.3.1.86
   H(+) + NADH(2-) + trans-Hex-2-enoyl-[acp] <=> Hexanoyl-[acp] + NAD(+)  (intracellular)
   Genes: MPER_07767

32. Octanoyl-[acyl-carrier protein]:malonyl-CoA C-acyltransferase(decarboxylating, oxoacyl- and enoyl-reducing), EC 1.3.1.9, 2.3.1.86
   H(+) + NADH(2-) + trans-Oct-2-enoyl-[acp] <=> NAD(+) + octanoyl-[acyl-carrier protein]  (intracellular)
   Genes: MPER_07767

33. Butyryl-[acyl-carrier protein]:malonyl-CoA C-acyltransferase(decarboxylating, oxoacyl- and enoyl-reducing), EC 1.3.1.9, 2.3.1.86
   H(+) + NADH(2-) + But-2-enoyl-[acyl-carrier protein] <=> Butyryl-[acp] + NAD(+)  (intracellular)
   Genes: MPER_07767

34. butyryl-[acyl-carrier protein]:malonyl-[acyl-carrier-protein] C-acyltransferase (decarboxylating), EC 2.3.1.179, 2.3.1.180, 2.3.1.41, 2.3.1.85, 2.3.1.86
   CO(2) + 3-Oxohexanoyl-[acp] + holo-[acyl-carrier protein] <=> carboxyacetyl-[acyl-carrier protein] + Butyryl-[acp]  (intracellular)
   Genes: MPER_12305

35. Butyryl-[acyl-carrier protein]:malonyl-CoA C-acyltransferase(decarboxylating, oxoacyl- and enoyl-reducing and thioester-hydrolysing), EC 1.3.1.10
   H(+) + But-2-enoyl-[acyl-carrier protein] + NADPH <=> Butyryl-[acp] + NADP(+)  (intracellular)
   Genes: MPER_07767

36. Octanoyl-[acyl-carrier protein]:malonyl-[acyl-carrier-protein] C-acyltransferase (decarboxylating), EC 2.3.1.179, 2.3.1.180, 2.3.1.41, 2.3.1.85, 2.3.1.86
   CO(2) + 3-Oxodecanoyl-[acp] + holo-[acyl-carrier protein] <=> carboxyacetyl-[acyl-carrier protein] + octanoyl-[acyl-carrier protein]  (intracellular)
   Genes: MPER_12305

37. Acyl-[acyl-carrier-protein]:malonyl-[acyl-carrier-protein] C-acyltransferase (decarboxylating), EC 2.3.1.179, 2.3.1.180, 2.3.1.41, 2.3.1.85, 2.3.1.86
   acetyl-[acyl-carrier protein] + carboxyacetyl-[acyl-carrier protein] <=> acetoacetyl-[acyl-carrier protein] + CO(2) + holo-[acyl-carrier protein]  (intracellular)
   Genes: MPER_12305

38. Malonyl-CoA:[acyl-carrier-protein] S-malonyltransferase, EC 2.3.1.0, 2.3.1.39, 2.3.1.85, 2.3.1.86
   CoA + carboxyacetyl-[acyl-carrier protein] <=> malonyl-CoA(5-) + holo-[acyl-carrier protein]  (intracellular)
   Genes: MPER_11430 or MPER_07767

39. acetyl-CoA:[acyl-carrier-protein] S-acetyltransferase, EC 2.3.1.179, 2.3.1.180, 2.3.1.38, 2.3.1.41, 2.3.1.85, 2.3.1.86
   CoA + acetyl-[acyl-carrier protein] <=> acetyl-CoA(4-) + holo-[acyl-carrier protein]  (intracellular)
   Genes: MPER_07767

40. Acetyl-CoA:carbon-dioxide ligase (ADP-forming), EC 6.4.1.2
   H(+) + malonyl-CoA(5-) + ADP + phosphate <=> acetyl-CoA(4-) + ATP + bicarbonate  (intracellular)
   Genes: MPER_11032

41. Palmitate:CoA ligase (AMP-forming), EC 6.2.1.12, 6.2.1.3
   diphosphate(3-) + AMP + palmitoyl-CoA <=> palmitate + CoA + ATP  (intracellular)
   Genes: MPER_15095 or MPER_03713

42. Acyl-[acyl-carrier-protein],hydrogen-donor:oxygen oxidoreductase, EC 1.14.19.2
   Oleoyl-[acyl-carrier protein] + 2 H2O + an oxidized electron acceptor <=> Octadecanoyl-[acyl-carrier protein] + AH2 + dioxygen  (intracellular)
   Genes: MPER_02132

Genes: MPER_03218, MPER_13572, MPER_07767, MPER_12305, MPER_11430, MPER_15095, MPER_03713, MPER_11032, MPER_02132